AGORA2 Bacillus sonorensis L12: Ubiquinone and other terpenoid-quinone biosynthesis
Organism: Bacillus sonorensis L12
21 reactions and 14 genes.

reaction | equation | compartment | EC | gene rule | PMID
HBZOPT: Hydroxybenzoate octaprenyltransferase | 4-hydroxybenzoate + all-trans-Octaprenyl diphosphate => 3-Octaprenyl-4-hydroxybenzoate + Diphosphate | cytosol | 2.5.1.39 | - | -
OPHBDC: Octaprenyl-hydroxybenzoate decarboxylase | 3-Octaprenyl-4-hydroxybenzoate + H+ => 2-Octaprenylphenol + CO2 | cytosol | 4.1.1.- | g.31657.CDS.2175 | -
OPHHX3: 2-Octaprenylphenol hydroxylase (anaerobic) | 2-Octaprenylphenol + 2 ATP + 3 H2O + NAD+ => 2-Octaprenyl-6-hydroxyphenol + 2 ADP + 3 H+ + NADH + 2 phosphate | cytosol | - | - | -
OHPHM: 2-octaprenyl-6-hydroxyphenol methylase | 2-Octaprenyl-6-hydroxyphenol + S-Adenosyl-L-methionine => 2-Octaprenyl-6-methoxyphenol + S-Adenosyl-L-homocysteine + H+ | cytosol | 2.1.1.222, 2.1.1.64 | g.31657.CDS.326 | -
OMPHHX3: 2-octaprenyl-6-methoxyphenol hydroxylase (anaerobic) | 2-Octaprenyl-6-methoxyphenol + 2 ATP + 3 H2O + NAD+ => 2-Octaprenyl-6-methoxy-1,4-benzoquinol + 2 ADP + 3 H+ + NADH + 2 phosphate | cytosol | 1.14.13.- | - | -
OMBZLM: 2-Octaprenyl-6-methoxy-benzoquinol methylase | 2-Octaprenyl-6-methoxy-1,4-benzoquinol + S-Adenosyl-L-methionine => 2-Octaprenyl-3-methyl-6-methoxy- 1,4-benzoquinol + S-Adenosyl-L-homocysteine + H+ | cytosol | 2.1.1.201 | 1274524.3.peg.1821 | -
OMMBLHX3: 2-Octaprenyl-3-methyl-6-methoxy-1,4-benzoquinol hydroxylase (anaerobic) | 2-Octaprenyl-3-methyl-6-methoxy- 1,4-benzoquinol + 2 ATP + 3 H2O + NAD+ => 2-Octaprenyl-3-methyl-5-hydroxy-6-methoxy-1,4-benzoquinol + 2 ADP + 3 H+ + NADH + 2 phosphate | cytosol | 1.14.13.- | - | -
DMQMT: 3-Dimethylubiquinonol 3-methyltransferase | 2-Octaprenyl-3-methyl-5-hydroxy-6-methoxy-1,4-benzoquinol + S-Adenosyl-L-methionine => S-Adenosyl-L-homocysteine + H+ + Ubiquinol-8 | cytosol | 2.1.1.64 | - | -
AMMQT8r: S-adenosylmethione:2-demthylmenaquinone methyltransferase (menaquinone 8) | 2-Demethylmenaquinone 8 + S-Adenosyl-L-methionine <=> S-Adenosyl-L-homocysteine + H+ + Menaquinone 8 | cytosol | - | 1274524.3.405.peg | -
PHYQS: 2-heptaprenyl-1,4-naphthoquinone methyltransferase (EC 2.1.1.163) | S-Adenosyl-L-methionine + Demethylphylloquinone <=> S-Adenosyl-L-homocysteine + H+ + phylloquinone | cytosol | 2.1.1.- | g.31657.CDS.994 or g.31657.CDS.994 or g.31657.CDS.326 | -
ICHORS: isochorismate synthase | chorismate <=> Isochorismate | cytosol | 5.4.99.6 | 1274524.3.6.peg | -
SEPHCHS: 2-succinyl-5-enolpyruvyl-6-hydroxy-3-cyclohexene-1-carboxylic-acid synthase | 2-Oxoglutarate + H+ + Isochorismate => 2-Succinyl-5-enolpyruvyl-6-hydroxy-3-cyclohexene-1-carboxylate + CO2 | cytosol | 2.2.1.9 | 1274524.3.7.peg | -
SHCHCS3: 2-succinyl-6-hydroxy-2,4-cyclohexadiene-1-carboxylate synthase | 2-Succinyl-5-enolpyruvyl-6-hydroxy-3-cyclohexene-1-carboxylate => 2-Succinyl-6-hydroxy-2,4-cyclohexadiene-1-carboxylate + Pyruvate | cytosol | 4.2.99.20 | 1274524.3.8.peg | -
SUCBZS: O-succinylbenzoate-CoA synthase | 2-Succinyl-6-hydroxy-2,4-cyclohexadiene-1-carboxylate => H2O + o-Succinylbenzoate | cytosol | 4.2.1.- | 1274524.3.11.peg | -
SUCBZL: o-succinylbenzoate-CoA ligase | ATP + CoA + o-Succinylbenzoate => AMP + Diphosphate + O-Succinylbenzoyl-CoA | cytosol | 6.2.1.26 | 1274524.3.10.peg | -
DHNAS: 1,4-dihydroxy-2-naphthoyl-CoA synthase | H+ + O-Succinylbenzoyl-CoA => 1,4-Dihydroxy-2-naphthoyl-CoA + H2O | cytosol | - | 1274524.3.peg.9 | -
NPHS: naphthoate synthase | O-Succinylbenzoyl-CoA => CoA + 1,4-Dihydroxy-2-naphthoate | cytosol | 4.1.3.36 | 1274524.3.9.peg | -
DHNAOPT: 1,4-dihydroxy-2-naphthoate octaprenyltransferase (EC 2.5.1.74) | 1,4-Dihydroxy-2-naphthoate + Phytyl diphosphate <=> CO2 + Demethylphylloquinone + H+ + Diphosphate | cytosol | 2.5.1.74 | g.31657.CDS.286 | -
DHNAOT: 1,4-dihydroxy-2-naphthoate octaprenyltransferase | 1,4-Dihydroxy-2-naphthoate + all-trans-Octaprenyl diphosphate => 2-Demethylmenaquinone 8 + CO2 + H+ + Diphosphate | cytosol | - | 1274524.3.5.peg | -
DHNAOT4: 1,4-dihydroxy-2-naphthoate octaprenyltransferase | 1,4-Dihydroxy-2-naphthoate + H+ + all-trans-Octaprenyl diphosphate => 2-Demethylmenaquinol 8 + CO2 + Diphosphate | cytosol | 2.5.1.74 | g.31657.CDS.286 | -
AMMQLT8: S-adenosylmethione:2-demthylmenaquinole methyltransferase (menaquinone 8) | 2-Demethylmenaquinol 8 + S-Adenosyl-L-methionine => S-Adenosyl-L-homocysteine + H+ + Menaquinol 8 | cytosol | 2.1.1.163 | 1274524.3.peg.1821 | -

Genes: 1274524.3.peg.1821, 1274524.3.405.peg, g.31657.CDS.286, 1274524.3.5.peg, 1274524.3.peg.9, 1274524.3.6.peg, 1274524.3.9.peg, g.31657.CDS.326, g.31657.CDS.2175, g.31657.CDS.994, 1274524.3.7.peg, 1274524.3.8.peg, 1274524.3.10.peg, 1274524.3.11.peg